# Monobactam biosynthesis - Candidozyma auris
KEGG pathway caur00261
Organism: Candidozyma auris (Eukaryotes > Fungi > Ascomycetes > Pichiomycetes)
Derived from the reference map by orthology, which does not show that the pathway is active here.
Class: Metabolism > Biosynthesis of other secondary metabolites

Reactions:
* L-Aspartate => 4-Phospho-L-aspartate. ATP + L-Aspartate <=> ADP + 4-Phospho-L-aspartate (R00480, EC 2.7.2.4). Catalysed by aspartate kinase: CJI96_0001754.
* Sulfate => Adenylyl sulfate. ATP + Sulfate <=> Diphosphate + Adenylyl sulfate (R00529, EC 2.7.7.4). Catalysed by sulfate adenylyltransferase: CJI96_0004852, CJI96_0004912.

Other genes on the map:
* CJI96_0002180: aspartate-semialdehyde_dehydrogenase [K00133; EC 1.2.1.11]
